Pathway: Taurine and hypotaurine metabolism - Paenibacillus baekrokdamisoli
KEGG pathway pbk00430
Organism: Paenibacillus baekrokdamisoli (Prokaryotes > Bacteria > Bacilli > Paenibacillus)
Projected from a reference pathway through KEGG orthologs, so not all of it need apply to this organism.
Class: Metabolism > Metabolism of other amino acids

## Phosphate acetyltransferase-acetate kinase pathway, acetyl-CoA => acetate (module M00579, complete in this genome)
Step 1: Acetyl-CoA <=> Acetyl phosphate. Acetyl-CoA + Orthophosphate <=> CoA + Acetyl phosphate (R00230, EC 2.3.1.8). Catalysed by putative phosphotransacetylase: Back11_21350, Back11_59780.
Step 2: Acetyl phosphate <=> Acetate. ATP + Acetate <=> ADP + Acetyl phosphate (R00315, EC 2.7.2.1). Catalysed by acetate kinase: ackA (Back11_22900).

## Further reactions
* L-Glutamate => 2-Oxoglutarate. L-Glutamate + NAD+ + H2O <=> 2-Oxoglutarate + Ammonia + NADH + H+ (R00243, EC 1.4.1.2). Catalysed by glutamate dehydrogenase: rocG (Back11_23700).
* L-Alanine <=> Pyruvate. L-Alanine + NAD+ + H2O <=> Pyruvate + Ammonia + NADH + H+ (R00396, EC 1.4.1.1). Catalysed by alanine dehydrogenase: ald_1 (Back11_24110), Back11_27230, ald_2 (Back11_36340).

## Modules complete in this genome
* Phosphate acetyltransferase-acetate kinase pathway, acetyl-CoA => acetate (M00579)
